Organism: Desulfofundulus australicus DSM 11792. Proteins placed by automatic annotation (unreviewed entries).

Sub-pathway: 5-phospho-alpha-D-ribose 1-diphosphate from D-ribose 5-phosphate (route I)
Step 1 of 1: ribose-phosphate diphosphokinase (EC 2.7.6.1). Genes: prs (SAMN02745218_00153, A0A1M4SKZ3)
  D-ribose 5-phosphate + ATP = 5-phospho-alpha-D-ribose 1-diphosphate + AMP + H(+) [RHEA:15609]

Not placed at a step:
Member: phosphopentomutase (EC 5.4.2.7). Genes: deoB (SAMN02745218_01869, A0A1M5AE93)
  alpha-D-ribose 1-phosphate = D-ribose 5-phosphate [RHEA:18793]
  2-deoxy-alpha-D-ribose 1-phosphate = 2-deoxy-D-ribose 5-phosphate [RHEA:27658]

Pathway: 5-phospho-alpha-D-ribose 1-diphosphate biosynthesis (metabolic intermediate biosynthesis) in Desulfofundulus australicus DSM 11792.
